A KEGG organism pathway
Organism: Halioxenophilus aromaticivorans (Prokaryotes > Bacteria > other Gammaproteobacteria > Halioxenophilus)
The steps and any description are KEGG's general ones. This genome's genes are matched to them by orthology.
Only part of this genome's gene assignments is listed here.

## Genes
ppk1 (R50071_04800): polyphosphate kinase [K00937; EC 2.7.4.1]
pnp (R50071_17040): polyribonucleotide nucleotidyltransferase [K00962; EC 2.7.7.8]
R50071_12710: polynucleotide adenylyltransferase PcnB [K00970; EC 2.7.7.19]
eno (R50071_31730): enolase 1/2/3 [K01689; EC 4.2.1.11]
rho (R50071_04820): transcription termination factor Rho [K03628]
hfq (R50071_05130): host factor-I protein [K03666]
rhlB (R50071_36190): ATP-dependent RNA helicase RhlB [K03732; EC 5.6.2.7]
dnaK (R50071_38640): molecular chaperone DnaK [K04043]
groL (R50071_16080): chaperonin GroEL [K04077; EC 5.6.1.7]
R50071_06700: DEAD/DEAH box helicase [K05592; EC 5.6.2.7]
rne (R50071_23510): ribonuclease E [K08300; EC 3.1.26.12]
rnr (R50071_29310): ribonuclease R [K12573; EC 3.1.13.1]
ppk2 (R50071_11600): polyphosphate kinase [K22468; EC 2.7.4.34]

This pathway is RNA degradation - Halioxenophilus aromaticivorans.
KEGG pathway haro03018
Class: Genetic Information Processing > Folding, sorting and degradation

The correct processing, quality control and turnover of cellular RNA molecules are critical to many aspects in the expression of genetic information. In eukaryotes, two major pathways of mRNA decay exist and both pathways are initiated by poly(A) shortening of the mRNA. In the 5' to 3' pathway, this is followed by decapping which then permits the 5' to 3' exonucleolytic degradation of transcripts. In the 3' to 5' pathway, the exosome, a large multisubunit complex, plays a key role. The exosome exists in archaeal cells, too. In bacteria, endoribonuclease E, a key enzyme involved in RNA decay and processing, organizes a protein complex called degradosome. RNase E or R interacts with the phosphate-dependent exoribonuclease polynucleotide phosphorylase, DEAD-box helicases, and additional factors in the RNA-degrading complex.
